Tyrosine metabolism - Vulpes lagopus (Arctic fox)
KEGG pathway vlg00350
Organism: Vulpes lagopus (Arctic fox) (Eukaryotes > Animals > Mammals > Carnivora)
Derived from the reference map by orthology, which does not show that the pathway is active here.
Class: Metabolism > Amino acid metabolism

Tyrosine degradation, tyrosine => homogentisate (module M00044, complete in this genome):
1) L-Tyrosine => 3-(4-Hydroxyphenyl)pyruvate. L-Tyrosine + 2-Oxoglutarate <=> 3-(4-Hydroxyphenyl)pyruvate + L-Glutamate (R00734, EC 2.6.1.1, 2.6.1.5, 2.6.1.9). Catalysed by tyrosine aminotransferase: TAT (121500695); histidinol-phosphate aminotransferase: 121483916; aspartate aminotransferase, cytoplasmic: GOT1 (121484366), 121487018, GOT1L1 (121489476); aspartate aminotransferase, mitochondrial: GOT2 (121497840). Alternatively: L-Tyrosine + H2O + Oxygen <=> 3-(4-Hydroxyphenyl)pyruvate + Ammonia + Hydrogen peroxide (R00729, EC 1.4.3.2). Catalysed by L-amino-acid oxidase: IL4I1 (121478904), 121481065.
2) 3-(4-Hydroxyphenyl)pyruvate => Homogentisate. 3-(4-Hydroxyphenyl)pyruvate + Oxygen <=> Homogentisate + CO2 (R02521, EC 1.13.11.27). Catalysed by 4-hydroxyphenylpyruvate dioxygenase: HPD (121475439).
3) Homogentisate => 4-Maleylacetoacetate. Homogentisate + Oxygen <=> 4-Maleylacetoacetate (R02519, EC 1.13.11.5). Catalysed by homogentisate 1,2-dioxygenase: HGD (121492048).
4) 4-Maleylacetoacetate <=> 4-Fumarylacetoacetate (R03181, EC 5.2.1.2). Catalysed by maleylacetoacetate isomerase: GSTZ1 (121493241).
5) 4-Fumarylacetoacetate => Acetoacetate + Fumarate. Acetoacetate + Fumarate <=> 4-Fumarylacetoacetate + H2O (R01364, EC 3.7.1.2). Catalysed by fumarylacetoacetase: FAH (121489667).

Catecholamine biosynthesis, tyrosine => dopamine => noradrenaline => adrenaline (module M00042, complete in this genome):
1) L-Tyrosine => 3,4-Dihydroxy-L-phenylalanine. L-Tyrosine + Oxygen <=> 3,4-Dihydroxy-L-phenylalanine + H2O (R00731, EC 1.14.18.1). Catalysed by tyrosinase: TYR (121476446). Alternatively: Tetrahydrobiopterin + L-Tyrosine + Oxygen <=> 3,4-Dihydroxy-L-phenylalanine + Dihydrobiopterin + H2O (R01815, EC 1.14.16.2). Catalysed by tyrosine 3-monooxygenase: TH (121472267).
2) 3,4-Dihydroxy-L-phenylalanine => Dopamine. 3,4-Dihydroxy-L-phenylalanine <=> Dopamine + CO2 (R02080, EC 4.1.1.28). Catalysed by aromatic-L-amino-acid/L-tryptophan decarboxylase: DDC (121472052).
3) Dopamine => L-Noradrenaline. Dopamine + 2 Ascorbate + Oxygen <=> L-Noradrenaline + 2 Monodehydroascorbate + H2O (R02535, EC 1.14.17.1). Catalysed by dopamine beta-monooxygenase: DBH (121473853).
4) L-Noradrenaline => L-Adrenaline. S-Adenosyl-L-methionine + L-Noradrenaline <=> S-Adenosyl-L-homocysteine + L-Adrenaline (R02533, EC 2.1.1.28). Catalysed by phenylethanolamine N-methyltransferase: PNMT (121473337).

Thyroid hormone biosynthesis, tyrosine => triiodothyronine/thyroxine (module M00043, complete in this genome):
1) L-Tyrosine => 3-Iodo-L-tyrosine. Hydroiodic acid + 3-Iodo-L-tyrosine <=> Iodine + L-Tyrosine (R03539, EC 1.11.1.8). Catalysed by thyroid peroxidase: TPO (121491902).
2) 3-Iodo-L-tyrosine => 3,5-Diiodo-L-tyrosine. Hydroiodic acid + 3,5-Diiodo-L-tyrosine <=> 3-Iodo-L-tyrosine + Iodine (R03973, EC 1.11.1.8). Catalysed by thyroid peroxidase: TPO.
3) 3,5-Diiodo-L-tyrosine => Triiodothyronine. 3-Iodo-L-tyrosine + 3,5-Diiodo-L-tyrosine + Hydrogen peroxide <=> Triiodothyronine + Dehydroalanine + 2 H2O (R03953, EC 1.11.1.8). Catalysed by thyroid peroxidase: TPO.
4) From the product of step 2: 3,5-Diiodo-L-tyrosine => Thyroxine. 2 3,5-Diiodo-L-tyrosine + Hydrogen peroxide <=> Thyroxine + Dehydroalanine + 2 H2O (R03208, EC 1.11.1.8). Catalysed by thyroid peroxidase: TPO.

Further reactions:
- 3,4-Dihydroxyphenylacetaldehyde => 3,4-Dihydroxyphenylacetate. 3,4-Dihydroxyphenylacetaldehyde + NAD+ + H2O <=> 3,4-Dihydroxyphenylacetate + NADH + H+ (R03300, EC 1.2.1.5). Catalysed by aldehyde dehydrogenase (NAD(P)+): ALDH3B2 (121471768), ALDH3B1 (121472236), ALDH3A1 (121499492).
- 3,4-Dihydroxyphenylacetate => Homovanillate. S-Adenosyl-L-methionine + 3,4-Dihydroxyphenylacetate <=> S-Adenosyl-L-homocysteine + Homovanillate (R03304, EC 2.1.1.6). Catalysed by catechol O-methyltransferase: COMT (121475635), 121476284.
- 3,4-Dihydroxyphenylacetaldehyde => 3,4-Dihydroxyphenylacetate. 3,4-Dihydroxyphenylacetaldehyde + NADP+ + H2O <=> 3,4-Dihydroxyphenylacetate + NADPH + H+ (R03302, EC 1.2.1.5). Catalysed by aldehyde dehydrogenase (NAD(P)+): ALDH3B2, ALDH3B1, ALDH3A1.
- L-Dopachrome <=> 5,6-Dihydroxyindole-2-carboxylate (R03673, EC 5.3.3.12). Catalysed by dopachrome tautomerase: DCT (121477106).
- 5,6-Dihydroxyindole-2-carboxylate => 5,6-Indolequinone-2-carboxylic acid. 2 5,6-Dihydroxyindole-2-carboxylate + Oxygen <=> 2 5,6-Indolequinone-2-carboxylic acid + 2 H2O (R08965, EC 1.14.18.-). Catalysed by tyrosinase-related protein 1: TYRP1 (121494276).
- 5,6-Dihydroxyindole => Indole-5,6-quinone. 2 5,6-Dihydroxyindole + Oxygen <=> 2 Indole-5,6-quinone + 2 H2O (R04884, EC 1.14.18.1). Catalysed by tyrosinase: TYR.
- L-Tyrosine => Tyramine. L-Tyrosine <=> Tyramine + CO2 (R00736, EC 4.1.1.28). Catalysed by aromatic-L-amino-acid/L-tryptophan decarboxylase: DDC.
- Tyramine => 4-Hydroxyphenylacetaldehyde. Tyramine + H2O + Oxygen <=> 4-Hydroxyphenylacetaldehyde + Ammonia + Hydrogen peroxide (R02382, EC 1.4.3.21, 1.4.3.4). Catalysed by monoamine oxidase: MAOB (121482886), MAOA (121482950); primary-amine oxidase: 121472881.
- 4-Hydroxyphenylacetaldehyde <=> 4-Hydroxyphenylacetate. 4-Hydroxyphenylacetaldehyde + NAD+ + H2O <=> 4-Hydroxyphenylacetate + NADH + H+ (R02695, EC 1.2.1.5). Catalysed by aldehyde dehydrogenase (NAD(P)+): ALDH3B2, ALDH3B1, ALDH3A1.
- 3-Fumarylpyruvate => Pyruvate + Fumarate. 3-Fumarylpyruvate + H2O <=> Fumarate + Pyruvate (R01085, EC 3.7.1.5). Catalysed by acylpyruvate hydrolase: FAHD1 (121486525).
- Gentisate aldehyde => 2,5-Dihydroxybenzoate. 2,5-Dihydroxybenzoate + Hydrogen peroxide <=> Gentisate aldehyde + Oxygen + H2O (R02657, EC 1.2.3.1). Catalysed by aldehyde oxidase: 121480502, 121480828.
- 4-Hydroxyphenylacetaldehyde <=> 4-Hydroxyphenylacetate. 4-Hydroxyphenylacetaldehyde + NADP+ + H2O <=> 4-Hydroxyphenylacetate + NADPH + H+ (R02697, EC 1.2.1.5). Catalysed by aldehyde dehydrogenase (NAD(P)+): ALDH3B2, ALDH3B1, ALDH3A1.
- L-Tyrosine => Dopaquinone. 3,4-Dihydroxy-L-phenylalanine + L-Tyrosine + Oxygen <=> Dopaquinone + 3,4-Dihydroxy-L-phenylalanine + H2O (R02078, EC 1.14.18.1). Catalysed by tyrosinase: TYR.
- 3-(4-Hydroxyphenyl)pyruvate <=> 2-Hydroxy-3-(4-hydroxyphenyl)propenoate (R03342, EC 5.3.2.1). Catalysed by phenylpyruvate tautomerase: MIF (121475616).
- Dopamine => 3,4-Dihydroxyphenylacetaldehyde. Dopamine + H2O + Oxygen <=> 3,4-Dihydroxyphenylacetaldehyde + Ammonia + Hydrogen peroxide (R04300, EC 1.4.3.21, 1.4.3.4). Catalysed by monoamine oxidase: MAOB, MAOA; primary-amine oxidase: 121472881.
- Dopamine => 3-Methoxytyramine. S-Adenosyl-L-methionine + Dopamine <=> S-Adenosyl-L-homocysteine + 3-Methoxytyramine (R04301, EC 2.1.1.6). Catalysed by catechol O-methyltransferase: COMT, 121476284.
- 3-Methoxytyramine => 3-Methoxy-4-hydroxyphenylacetaldehyde. 3-Methoxytyramine + H2O + Oxygen <=> 3-Methoxy-4-hydroxyphenylacetaldehyde + Hydrogen peroxide + Ammonia (R04890, EC 1.4.3.4). Catalysed by monoamine oxidase: MAOB, MAOA.
- 3-Methoxy-4-hydroxyphenylacetaldehyde => Homovanillate. 3-Methoxy-4-hydroxyphenylacetaldehyde + NAD+ + H2O <=> Homovanillate + NADH + H+ (R04888, EC 1.2.1.5). Catalysed by aldehyde dehydrogenase (NAD(P)+): ALDH3B2, ALDH3B1, ALDH3A1.
- 3-Methoxy-4-hydroxyphenylacetaldehyde => Homovanillate. 3-Methoxy-4-hydroxyphenylacetaldehyde + NADP+ + H2O <=> Homovanillate + NADPH + H+ (R04889, EC 1.2.1.5). Catalysed by aldehyde dehydrogenase (NAD(P)+): ALDH3B2, ALDH3B1, ALDH3A1.
- L-Noradrenaline => 3,4-Dihydroxymandelaldehyde. L-Noradrenaline + H2O + Oxygen <=> 3,4-Dihydroxymandelaldehyde + Ammonia + Hydrogen peroxide (R02532, EC 1.4.3.4). Catalysed by monoamine oxidase: MAOB, MAOA.
- 3,4-Dihydroxymandelaldehyde <=> 3,4-Dihydroxymandelate. 3,4-Dihydroxymandelaldehyde + NAD+ + H2O <=> 3,4-Dihydroxymandelate + NADH + H+ (R04882, EC 1.2.1.5). Catalysed by aldehyde dehydrogenase (NAD(P)+): ALDH3B2, ALDH3B1, ALDH3A1.
- 3,4-Dihydroxymandelate <=> 3-Methoxy-4-hydroxymandelate. S-Adenosyl-L-methionine + 3,4-Dihydroxymandelate <=> S-Adenosyl-L-homocysteine + 3-Methoxy-4-hydroxymandelate (R04887, EC 2.1.1.6). Catalysed by catechol O-methyltransferase: COMT, 121476284.
- 3,4-Dihydroxymandelaldehyde <=> 3,4-Dihydroxymandelate. 3,4-Dihydroxymandelaldehyde + NADP+ + H2O <=> 3,4-Dihydroxymandelate + NADPH + H+ (R04883, EC 1.2.1.5). Catalysed by aldehyde dehydrogenase (NAD(P)+): ALDH3B2, ALDH3B1, ALDH3A1.
- L-Noradrenaline => L-Normetanephrine. S-Adenosyl-L-methionine + L-Noradrenaline <=> S-Adenosyl-L-homocysteine + L-Normetanephrine (R02534, EC 2.1.1.6). Catalysed by catechol O-methyltransferase: COMT, 121476284.
- L-Normetanephrine => 3-Methoxy-4-hydroxyphenylglycolaldehyde. L-Normetanephrine + H2O + Oxygen <=> 3-Methoxy-4-hydroxyphenylglycolaldehyde + Ammonia + Hydrogen peroxide (R04893, EC 1.4.3.4). Catalysed by monoamine oxidase: MAOB, MAOA.
- 3-Methoxy-4-hydroxyphenylglycolaldehyde => 3-Methoxy-4-hydroxymandelate. 3-Methoxy-4-hydroxyphenylglycolaldehyde + NAD+ + H2O <=> 3-Methoxy-4-hydroxymandelate + NADH + H+ (R04891, EC 1.2.1.5). Catalysed by aldehyde dehydrogenase (NAD(P)+): ALDH3B2, ALDH3B1, ALDH3A1.
- 3-Methoxy-4-hydroxyphenylglycolaldehyde => 3-Methoxy-4-hydroxymandelate. 3-Methoxy-4-hydroxyphenylglycolaldehyde + NADP+ + H2O <=> 3-Methoxy-4-hydroxymandelate + NADPH + H+ (R04892, EC 1.2.1.5). Catalysed by aldehyde dehydrogenase (NAD(P)+): ALDH3B2, ALDH3B1, ALDH3A1.
- L-Adrenaline => 3,4-Dihydroxymandelaldehyde. L-Adrenaline + H2O + Oxygen <=> 3,4-Dihydroxymandelaldehyde + Methylamine + Hydrogen peroxide (R02919, EC 1.4.3.4). Catalysed by monoamine oxidase: MAOB, MAOA.
- L-Adrenaline => L-Metanephrine. S-Adenosyl-L-methionine + L-Adrenaline <=> S-Adenosyl-L-homocysteine + L-Metanephrine (R02920, EC 2.1.1.6). Catalysed by catechol O-methyltransferase: COMT, 121476284.
- L-Metanephrine => 3-Methoxy-4-hydroxyphenylglycolaldehyde. L-Metanephrine + H2O + Oxygen <=> 3-Methoxy-4-hydroxyphenylglycolaldehyde + Hydrogen peroxide + Methylamine (R04894, EC 1.4.3.4). Catalysed by monoamine oxidase: MAOB, MAOA.
- 3,4-Dihydroxyphenylethyleneglycol <=> 3,4-Dihydroxymandelaldehyde. 3,4-Dihydroxyphenylethyleneglycol + NAD+ <=> 3,4-Dihydroxymandelaldehyde + NADH + H+ (R04880, EC 1.1.1.1). Catalysed by S-(hydroxymethyl)glutathione dehydrogenase / alcohol dehydrogenase: 121478154, 121479114, 121493036; alcohol dehydrogenase 1/7: 121493659; alcohol dehydrogenase 4: ADH4 (121493658).
- 3,4-Dihydroxyphenylethyleneglycol => 3-Methoxy-4-hydroxyphenylethyleneglycol. S-Adenosyl-L-methionine + 3,4-Dihydroxyphenylethyleneglycol <=> S-Adenosyl-L-homocysteine + 3-Methoxy-4-hydroxyphenylethyleneglycol (R04881, EC 2.1.1.6). Catalysed by catechol O-methyltransferase: COMT, 121476284.

Modules complete in this genome:
- Thyroid hormone biosynthesis, tyrosine => triiodothyronine/thyroxine (M00043)
- Catecholamine biosynthesis, tyrosine => dopamine => noradrenaline => adrenaline (M00042)
- Tyrosine degradation, tyrosine => homogentisate (M00044)
